Organism: Prochlorococcus marinus sub marinus CCMP1375 SS120, genome GCF_000007925.1 (Cyanobacteriota); 3 of 7 orthologous groups of one pathway present.

- PncA, Ureidoacrylate amidohydrolase (COG1335; EC 3.5.1.110): PRO_RS03905 (WP_011124945.1, 184 aa)
- RidA, Enamine deaminase RidA (COG0251; EC 3.5.99.10): PRO_RS02845 (WP_011124713.1, 132 aa)
- RutF, NADH-flavin reductase (COG1853; EC 1.5.1.42): PRO_RS00225 (WP_011124199.1, 614 aa), PRO_RS00230 (WP_011124200.1, 590 aa), PRO_RS04690 (WP_011125105.1, 160 aa)
Not found in this genome: SsuD (COG2141), NfnB (COG0778), YdfG (COG4221), UraA (COG2233)

Pathway or system: Pyrimidine degradation.
